nitrite reduction (hemoglobin)

Organism: Chlamydomonas reinhardtii
Source: ChlamyCyc 9.0 (computationally predicted pathway/genome database)

Reactions in order:
1. a ferrohemoglobin [in] + nitrite [in] + H+ [in] => a ferrihemoglobin [in] + nitric oxide [in] + OH- [in] (EC 1.7.2; RXN-16805)
   enzyme: nitrite reducase, encoded by Cre16.g662750, Cre14.g615400, Cre16.g663000, Cre16.g661000, Cre16.g661250, Cre04.g218800, Cre16.g654250, Cre16.g661200, Cre04.g218750, Cre16.g661300, Cre07.g351100; evidence: computational
2. 3 ferrohemoglobin [in] + nitric oxide [in] + 3 H+ [in] => 3 ferrihemoglobin [in] + hydroxylamine [in] (EC 1.7.2; RXN-16818)
   no enzyme is linked to this step in the database
3. 2 ferrohemoglobin [in] + hydroxylamine [in] + 2 H+ [in] => 2 ferrihemoglobin [in] + ammonium [in] + OH- [in] (EC 1.7.2; RXN-16809)
   enzyme: hydroxylamine reductase, encoded by Cre16.g662750, Cre14.g615400, Cre16.g663000, Cre16.g661000, Cre16.g661250, Cre16.g654250, Cre04.g218800, Cre16.g661200, Cre04.g218750, Cre16.g661300, Cre07.g351100; evidence: computational

Genes (11): Cre16.g662750, Cre14.g615400, Cre16.g663000, Cre16.g661000, Cre16.g661250, Cre04.g218800, Cre16.g654250, Cre16.g661200, Cre04.g218750, Cre16.g661300, Cre07.g351100

Identifier: PWY-7683
Pathway class: Nitrogen Compound Metabolism
Evidence: computational

Summary:
Supporting evidence for this pathway in Chlamydomonas reinhardtii: This pathway is on the list of Accept-If-Predicted Pathways (AIPP) generated for the COMET project, which includes pathways that are present widely throughout the plant kingdom. The AIPP list contains pathways that are automatically accepted if they are predicted for any plant species database. However, AIPP pathways are not automatically imported into databases if they are not predicted by the Pathologic program.

Summary from MetaCyc:

Globin proteins are ubiquitous in living organisms and carry out a variety of functions related to the ability of their prosthetic heme group to bind gaseous ligands, such as oxygen, nitric oxide (NO), and carbon monoxide. In addition to binding gases, they catalyze important reactions with nitrogen oxide species, such as NO dioxygenation and nitrite reduction [PMID 24477516].

One such reaction catalyzed by globins that has received increasing attention is the formation of NO from nitrite, due to its potential as a hypoxic NO signaling mechanism. In mammals NO is mainly produced by NO synthases (see EC 1.14.13.39 and EC 1.14.13.165). Mammalian hemoglobins including myoglobin, blood cell hemoglobin, neuroglobin, and cytoglobin, were all shown to reduce nitrite to form nitric oxide, but with very slow rate constants, making it unlikely that they contribute significantly to NO production.

On the other hand, hemoglobins from plants and cyanobacteria, which are not oxygen transporters, have been shown to catalyze this conversion at much higher rates, up to 10-fold higher than animal hemoglobins [PMID 21495624]. These organisms, when under hypoxic conditions, contain much higher (millimolar) nitrite concentrations (resulting from their assimilatory nitrogen metabolism). These rate constants, along with the relatively high concentrations of nitrite present during hypoxia, suggest that plant and cyanobacterial hemoglobins could serve as anaerobic nitrite reductases in vivo.

While the fate of NO is not yet known with certainty, it has been shown that the plant and cyanobacterial enzymes can also reduce hydroxylamine to ammonium, at rates 100-2500 times faster than animal hemoglobins [PMID 22080728]. The authors proposed that during extreme hypoxia plant and cyanobacterial hemoglobins catalyze the sequential reduction of nitrite to ammonium in a series of steps similar to that observed in siroheme containing nitrite/sulfite reductases, including the one-electron reduction of nitrite to nitric oxide, the three-electron reduction of nitric oxide to hydroxylamine, and the two-electron reduction of hydroxylamine to ammonium [PMID 22080728].
